Target: Rnase4
Organism: Rattus norvegicus (translated from human by orthology)
Identifier: O55004
Protein name: Ribonuclease 4

Regulation collected from pathway and interaction resources:
A0A0G2JSI8 regulates transcription of Rnase4 [DoRothEA-reviews, DoRothEA confidence A; PMID 17721441]
Foxp3 regulates transcription of Rnase4 [HTRIdb; PMID 20554955]